Organism: Lawsonella clevelandensis. Proteins placed by automatic annotation (unreviewed entries).

Sub-pathway: XMP from IMP
Step 1 of 1: IMP dehydrogenase (EC 1.1.1.205). Genes: guaB (LC603019_00523, A0A0M3TBE2)
  IMP + NAD(+) + H2O = XMP + NADH + H(+) [RHEA:11708]

Pathway: XMP biosynthesis via de novo pathway (purine metabolism) in Lawsonella clevelandensis.
